Organism: Ceratophyllum demersum
Source: MapMan bin assignment (PLAZA 5.0)

Genes assigned to this bin (2):
- CDE01G0062
- CDE01G0340

MapMan bin: Protein biosynthesis > organelle machinery > translation termination > peptide chain release factor (PrfA)
Identifier: 17.7.5.1
Parent bin: Protein biosynthesis > organelle machinery > translation termination
